Organism: Setaria italica
Source: SetariaCyc table of 20230103 (computationally predicted pathway/genome database)

Reactions in order:
1. acetyl-CoA + a [carboxyl-carrier protein dimer]-N6-carboxybiotinyl-L-lysine => malonyl-CoA + a [biotin carboxyl-carrier-protein dimer]-N6-biotinyl-L-lysine (EC 2.1.3.15)
   no enzyme is linked to this step in the database
2. malonyl-CoA + a soluble [acyl-carrier protein] => coenzyme A + a malonyl-[acp] (EC 2.3.1.39)
   enzyme: [acyl-carrier-protein] S-malonyltransferase, encoded by Seita.9G437400
3. acetyl-CoA + a malonyl-[acp] + H+ => an acetoacetyl-[acp] + coenzyme A + CO2 (EC 2.3.1.180)
   enzyme: β-ketoacyl-ACP synthase, encoded by Seita.7G259500

Genes (2): Seita.9G437400, Seita.7G259500

This is the pathway fatty acid biosynthesis initiation I

Identifier: PWY-4381
Synonyms: de novo fatty acid biosynthesis, initial reactions; fatty acid biosynthesis initiation (bacteria and plants)
Pathway class: Fatty Acid Biosynthesis Initiation
Part of: superpathway of fatty acid biosynthesis II (plant)
Linked pathways: an acetoacetyl-[acp] -> palmitate biosynthesis II (bacteria and plants) -> fatty acid elongation -- saturated; acetyl-CoA -> pyruvate decarboxylation to acetyl CoA
Evidence in the reference record: experimental

Summary (from the reference record of this pathway):
Plant fatty acids are synthesized mainly in leaf mesophyll cells, seeds, and oil-accumulating fruits. The process occurs mainly in plastids, although mitochondria are also capable of synthesizing fatty acids [PMID 14660674]. The initial condensation of an acetyl group and a malonyl group to give rise to acetoacetyl-ACP is carried out by the condensing enzyme β-ketoacyl-[acp] synthase III. This plant enzyme specifically uses a malonyl-[acp] and acetyl-CoA. There is no evidence for the existence of a other enzymes capable of using acetyl-ACP, as seen in bacteria (see superpathway of fatty acid biosynthesis initiation) [PMID 12624762]. acetyl-CoA carboxylase complex is the controlling point for the flux of carbon into lipids. It is a biotin-containing multi-enzyme complex with two activities, biotin carboxylase and carboxyl transferase, catalyzing two half reactions condensing HCO3- with acetyl-CoA to yield malonyl-CoA: 1) a [biotin carboxyl-carrier-protein dimer]-N6-biotinyl-L-lysine + hydrogen carbonate + ATP => phosphate + a [carboxyl-carrier protein dimer]-N6-carboxybiotinyl-L-lysine + ADP + H+ (biotin carboxylase) 2) acetyl-CoA + a [carboxyl-carrier protein dimer]-N6-carboxybiotinyl-L-lysine => malonyl-CoA + a [biotin carboxyl-carrier-protein dimer]-N6-biotinyl-L-lysine (carboxyl transferase) Plants generally have two isoforms of acetyl-CoA carboxylase, the heteromeric form and the homomeric form. The heteromeric form (seen here) is plastid-localized and is involved in fatty acid biosynthesis. The homomeric form is cytosolic and is involved in very-long-chain fatty acid biosynthesis and synthesis of flavonoids.
